Organism: Musa balbisiana
Source: MbalbisianaCyc enzyme list, placed on PMN pathways by enzyme name (computationally predicted pathway/genome database)

Steps:
1. D-galactopyranuronate <=> aldehydo-D-galacturonate (spontaneous)
2. aldehydo-D-galacturonate + NADPH + H+ => L-galactonate + NADP+ (EC 1.1.1.365)
   enzyme: D-galacturonate reductase, encoded by ITC1587_BCHR3_G05844
3. L-galactonate + H+ <=> L-galactono-1,4-lactone + H2O (EC 3.1.1; location: cytosol, periplasm (sensu Gram-negative Bacteria))
   no enzyme is linked to this step in the database
4. 2 oxidized c-type cytochrome + L-galactono-1,4-lactone => L-ascorbate + 2 reduced c-type cytochrome + 3 H+ (EC 1.3.2.3)
   enzyme: L-galactono-1,4-lactone dehydrogenase, encoded by ITC1587_BCHR6_G16825

Genes (2): ITC1587_BCHR3_G05844, ITC1587_BCHR6_G16825

Pathway name: L-ascorbate biosynthesis VII (plants, D-galacturonate pathway)

Identifier: PWY-8143
Pathway class: Ascorbate Biosynthesis
Expected taxonomic range: Viridiplantae
References: PMID 18460785, 9620799, 12954627, 14976233, 14466265, 13363799, 10517845, 12524550, 20691085, 21984649

Summary (from the reference record of this pathway):
General Background L-ascorbate (ascorbic acid, vitamin C) is a reducing agent and antioxidant biosynthesized by plants, eukaryotic algae, some bacteria and many, but not all vertebrates.L-ascorbate is an essential vitamin in the diet of humans, non-human primates and certain other vertebrates that cannot biosynthesize it. These species rely on mechanisms for efficient uptake and recycling of this vitamin (see pathway ascorbate recycling (cytosolic)). A deficiency of vitamin C leads to the disorder scurvy. L-ascorbate is used in the pharmaceutical industry for the production of vitamin supplements, cosmetics and therapeutic preparations. It is also used in the food, beverage and animal feed industries. Reviewed in [PMID 16516325, 17222174]. In photosynthesizing plants and eukaryotic algae L-ascorbate has roles in metabolism, electron transport, the cell cycle and responses to pathogens and abiotic stress. When coupled with its redox system, the ascorbate/glutathione cycle, L-ascorbate can effectively regulate cellular hydrogen peroxide levels (see pathway ascorbate glutathione cycle) [PMID 18460785]. Interestingly, Cyanobacteriota do not possess any of the known enzymes for ascorbate biosynthesis, and minimize photo-oxidative stress using alternative mechanisms, such as peroxiredoxins, catalases and glutathione peroxidases, suggesting that the use of ascorbate evolved after the endosymbiotic acquisition of a cyanobacterial ancestor by a non-photosynthetic eukaryote [PMID 23109712, 25768426]. Ascorbate Biosynthesis in Plants Four different pathways for the biosynthesis of L-ascorbate have been described in plants. • The first plant pathway was suggested in 1998 by Wheeler et al [PMID 9620799]. The pathway starts from GDP-α-D-mannose and proceeds via the key intermediates L-galactopyranose and L-galactono-1,4-lactone (see L-ascorbate biosynthesis I (L-galactose pathway)). • A second pathway, known as the L-gulose pathway, also starts with GDP-α-D-mannose. However, that pathway proceeds via the key intermediates L-gulopyranose and L-gulono-1,4-lactone [PMID 12954627] (see L-ascorbate biosynthesis II (plants, L-gulose pathway)). • A third pathway was described from Fragaria x ananassa (strawberry). In that pathway L-ascorbate is formed from L-galactono-1,4-lactone, as in the first pathway. However, the pathway starts from D-galacturonate, and proceeds via L-galactonate [PMID 13363799, 12524550]. Tracer and feeding studies have also shown conversion of 6-O-methyl-β-D-galacturonate to L-ascorbate. (see L-ascorbate biosynthesis VII (plants, D-galacturonate pathway)). • A fourth pathway suggested that myo-inositol can also be channeled towards the production of L-ascorbate via EC 1.13.99.1, based on the effect of overexpressing the AT4G26260 gene. According to that proposal, D-glucuronate is reduced to L-gulonate, which is converted to L-ascorbate via L-gulono-1,4-lactone [PMID 14976233] (see L-ascorbate biosynthesis VI (plants, myo-inositol pathway)). About This Pathway Back in 1953 Isherwood et al described conversion of 6-O-methyl-β-D-galacturonate to L-ascorbate in Arabidopsis thaliana [PMID 13036892, 13126085]. Radiotracer [PMID 14466265] and biochemical evidence [PMID 13363799] suggested the enzymatic reduction of derivatives of D-galacturonate to L-galactonate by plant extracts. A 1999 study that looked at the biosynthesis of L-ascorbate in Arabidopsis thaliana by incubation with a range of potential biosynthetic precursors, analogs, and inhibitors confirmed that administration of 6-O-methyl-β-D-galacturonate to cultured cells substantially increases their L-ascorbate content [PMID 10517845]. Additional evidence for the existence of this pathway came with the demonstration that overexpression of EC 1.1.1.365, from Fragaria x ananassa (strawberry) in Arabidopsis thaliana plants results in increased levels of L-ascorbate [PMID 12524550]. This pathway utilizes sugars provided by the breakdown of cell walls to form L-ascorbate. The degradation of pectin releases 6-O-methyl-β-D-galacturonate, which is converted into D-galacturonate by methyl esterase. This is supported by the observation that the high L-ascorbate content found in tomato introgression lines IL124 compared with the parental M82 seems to be due to a higher expression of a pectinesterase and two polygalacturonases [PMID 20691085]. This pathway seems to be active mainly during fruit ripening in some species. In tomato, L-ascorbate synthesis in immature green fruit is enhanced only by the supply of L-galactose, whereas in red ripened fruits by feeding with either L-galactose and D-galacturonate [PMID 21984649].
